7,8-dihydroneopterin triphosphate biosynthesis in Bifidobacterium thermophilum RBL67

Class: Cofactor biosynthesis. Proteins placed by automatic annotation (unreviewed entries).

Sub-pathway: 7,8-dihydroneopterin triphosphate from GTP
Step 1 of 1: GTP cyclohydrolase I (EC 3.5.4.16). Genes: folE (D805_1336, M4RGB7)
  GTP + H2O = 7,8-dihydroneopterin 3'-triphosphate + formate + H(+) [RHEA:17473]
